One subsystem of KBase model GCF_001305615.1, a genome-scale metabolic model of Actibacterium sp. EMB200-NS6: 35 reactions and 28 genes.
The model file names no subsystems; reactions are grouped by the subsystem or pathway that their identifiers have in BiGG, VMH, KEGG or MetaCyc, so a group may be only a fragment of its pathway.

reaction | equation | compartment | EC | gene rule | PMID
Uroporphyrinogen I carboxy-lyase | 4 H+ + UroporphyrinogenI ⇌ 4 CO2 + CoproporphyrinogenI | cytosol | 4.1.1.37 | TQ29_RS14790 | -
S-Adenosyl-L-methionine:precorrin-4 C20-methyltransferase | S-Adenosyl-L-methionine + Precorrin 2 ⇌ S-Adenosyl-homocysteine + H+ + Precorrin 3A | cytosol | 2.1.1.130 | TQ29_RS16315 | -
Precorrin 5 <=> Precorrin 6X | H2O + S-Adenosyl-L-methionine + Precorrin 5 ⇌ S-Adenosyl-homocysteine + Acetate + 2 H+ + Precorrin 6A | cytosol | 2.1.1.152 | TQ29_RS16360 | -
cobalt-precorrin-4 methyltransferase | S-Adenosyl-L-methionine + Cobalt-precorrin 4 ⇌ S-Adenosyl-homocysteine + H+ + Cobalt-precorrin 5 | cytosol | 2.1.1.133 | TQ29_RS16340 | -
S-adenosyl-L-methionine:precorrin-4 C11 methyltransferase | S-Adenosyl-L-methionine + Precorrin 4 ⇌ S-Adenosyl-homocysteine + H+ + Precorrin 5 | cytosol | 2.1.1.133 | TQ29_RS16340 | -
S-Adenosyl-L-methionine:precorrin-3B C17-methyltransferase | S-Adenosyl-L-methionine + Precorrin 3B ⇌ S-Adenosyl-homocysteine + 2 H+ + Precorrin 4 | cytosol | 2.1.1.131 | TQ29_RS16320 | -
precorrin-3B C17-methyltransferase | S-Adenosyl-L-methionine + Cobalt-precorrin 3 ⇌ S-Adenosyl-homocysteine + Cobalt-precorrin 4 | cytosol | 2.1.1.131 | TQ29_RS16320 | -
ATP:cob(I)yrinic acid-a,c-diamide Cobeta-adenosyltransferase | ATP + H+ + Cob(I)yrinate diamide ⇌ Triphosphate + Adenosyl cobyrinate diamide | cytosol | 2.5.1.17 | TQ29_RS16285 | -
ATP:cobinamide Cobeta-adenosyltransferase | ATP + H+ + Cobinamide ⇌ Triphosphate + Adenosyl cobinamide | cytosol | 2.5.1.17 | TQ29_RS16285 | -
Adenosyl cobinamide kinase | ATP + Adenosyl cobinamide ⇌ ADP + H+ + Adenosyl cobinamide phosphate | cytosol | 2.7.1.156 | TQ29_RS16255 | -
adenosylcobyric acid:(R)-1-aminopropan-2-yl phosphate ligase | ATP + (R)-1-Aminopropan-2-yl phosphate + Adenosylcobyric acid ⇌ ADP + Phosphate + H+ + Adenosyl cobinamide phosphate | cytosol | 6.3.1.10 | TQ29_RS16270 | -
Adenosyl cobinamide phosphate guanyltransferase | GTP + Adenosyl cobinamide phosphate ⇌ PPi + H+ + Adenosylcobinamide-GDP | cytosol | 2.7.7.62 | TQ29_RS16255 | -
Adenosylcobalamin 5'-phosphate synthase | alpha-Ribazole + Adenosylcobinamide-GDP ⇌ H+ + GMP + Calomide | cytosol | 2.7.8.26 | TQ29_RS16245 | -
rxn04413 | GTP + Adenosyl cobinamide ⇌ GDP + H+ + Adenosyl cobinamide phosphate | cytosol | 2.7.1.156 | TQ29_RS16255 | -
adenosylcobyric acid:(R)-1-aminopropan-2-ol ligase (ADP-forming) | ATP + 1-Aminopropan-2-ol + Adenosylcobyric acid ⇌ ADP + Phosphate + H+ + Adenosyl cobinamide | cytosol | 6.3.1.10 | TQ29_RS16270 | -
adenosylcobyric acid synthase (glutamine-hydrolysing) | 4 H2O + 4 ATP + 4 L-Glutamine + Adenosyl cobyrinate diamide ⇌ 4 ADP + 4 Phosphate + 4 L-Glutamate + 4 H+ + Adenosylcobyric acid | cytosol | 6.3.5.10 | TQ29_RS16280 | -
L-Glutamate:tRNA(Glu) ligase (AMP-forming) | ATP + L-Glutamate + tRNA-Glu → PPi + AMP + H+ + L-Glutamyl-tRNA-Glu | cytosol | 6.1.1.17, 6.1.1.24 | TQ29_RS10625 | -
5-aminolevulinate hydro-lyase (adding 5-aminolevulinate and cyclizing; porphobilinogen-forming) | 2 5-Aminolevulinate → 2 H2O + H+ + Porphobilinogen | cytosol | 4.2.1.24 | TQ29_RS08860 | -
porphobilinogen:(4-[2-carboxyethyl]-3-[carboxymethyl]pyrrol-2-yl)methyltransferase (hydrolysing) | H2O + 4 Porphobilinogen → 4 NH3 + Hydroxymethylbilane | cytosol | 2.5.1.61, 4.3.1.8 | TQ29_RS14785 | -
Hydroxymethylbilane hydro-lyase(cyclizing) | Hydroxymethylbilane ⇌ H2O + UroporphyrinogenIII | cytosol | 4.2.1.75 | TQ29_RS00020 | -
Uroporphyrinogen-III carboxy-lyase | 4 H+ + UroporphyrinogenIII ⇌ 4 CO2 + CoproporphyrinogenIII | cytosol | 4.1.1.37 | TQ29_RS14790 | -
coproporphyrinogen-III:S-adenosyl-L-methionine oxidoreductase(decarboxylating) | 2 S-Adenosyl-L-methionine + CoproporphyrinogenIII ⇌ 2 CO2 + 2 L-Methionine + ProtoporphyrinogenIX + 2 5'-Deoxyadenosine | cytosol | 1.3.98.3, 1.3.99.22 | TQ29_RS14895 | -
Coproporphyrinogen:oxygen oxidoreductase(decarboxylating) | O2 + 2 H+ + CoproporphyrinogenIII ⇌ 2 H2O + 2 CO2 + ProtoporphyrinogenIX | cytosol | 1.3.3.3 | TQ29_RS14810 | -
Protoporphyrinogen-IX:oxygen oxidoreductase | 3 O2 + 2 ProtoporphyrinogenIX → 6 H2O + 2 Protoporphyrin | cytosol | 1.3.3.4 | - | -
protoheme ferro-lyase (protoporphyrin-forming) | Protoporphyrin + Fe2+ ⇌ Heme + 2 H+ | cytosol | 4.99.1.1 | TQ29_RS00340 | -
protoheme IX farnesyltransferase | H2O + Heme + Farnesyldiphosphate ⇌ PPi + H+ + hemeO | cytosol | 2.5.1.- | TQ29_RS05450 | -
L-threonine-O-3-phosphate carboxy-lyase | H+ + L-Threonine phosphate → CO2 + (R)-1-Aminopropan-2-yl phosphate | cytosol | 4.1.1.81 | TQ29_RS16275 | -
precorrin-8X methylmutase | 2 H+ + Cobalt-precorrin 8 ⇌ Cobyrinate | cytosol | 5.4.1.2, 5.4.99.60 | TQ29_RS16310 | -
hydrogenobyrinic-acid-a,c-diamide:cobalt cobalt-ligase (ADP-forming) | H2O + ATP + Co2+ + Hydrogenobyrinate diamide ⇌ ADP + Phosphate + 2 H+ + Cob(II)yrinate diamide | cytosol | 6.6.1.2 | TQ29_RS06105 or TQ29_RS06085 | -
Nicotinate-nucleotide:dimethylbenzimidazole phospho-D-ribosyltransferase | Nicotinate ribonucleotide + Dimethylbenzimidazole ⇌ H+ + Niacin + alpha-Ribazole 5'-phosphate | cytosol | 2.4.2.21 | TQ29_RS16250 | -
alpha-ribazole 5-phosphate phosphatase | H2O + alpha-Ribazole 5'-phosphate → Phosphate + alpha-Ribazole | cytosol | 3.1.3.73 | TQ29_RS16260 | -
S-Adenosyl-L-methionine:uroporphyrin-III C-methyltransferase | 2 H+ + Siroheme ⇌ Sirohydrochlorin + Fe2+ | cytosol | 4.99.1.4 | TQ29_RS17145 and TQ29_RS04235 | -
Fe(II):oxygen oxidoreductase | O2 + 4 H+ + 4 Fe2+ ⇌ 2 H2O + 4 fe3 | cytosol | 1.16.3.1 | TQ29_RS13175 and TQ29_RS09535 | -
Precorrin 8X 11,12-methylmutase | 3 H+ + Precorrin 8 ⇌ Hydrogenobyrinate | cytosol | 5.4.1.2, 5.4.99.61 | TQ29_RS16310 | -
S-Adenosyl-L-methionine:uroporphyrin-III C-methyltransferase | NAD + Precorrin 2 → NADH + 2 H+ + Sirohydrochlorin | cytosol | 1.3.1.76 | - | -

Genes: TQ29_RS16360, TQ29_RS14790, TQ29_RS16340, TQ29_RS16270, TQ29_RS16315, TQ29_RS14785, TQ29_RS00020, TQ29_RS16285, TQ29_RS10625, TQ29_RS08860, TQ29_RS16275, TQ29_RS16255, TQ29_RS16280, TQ29_RS16310, TQ29_RS14895, TQ29_RS05450, TQ29_RS06105, TQ29_RS06085, TQ29_RS16260, TQ29_RS14810, TQ29_RS16245, TQ29_RS16320, TQ29_RS13175, TQ29_RS09535, TQ29_RS16250, TQ29_RS17145, TQ29_RS04235, TQ29_RS00340

Subsystem: Porphyrin and chlorophyll metabolism